Biosynthesis of unsaturated fatty acids - Aricia agestis (brown argus)
KEGG pathway aage01040
Organism: Aricia agestis (brown argus) (Eukaryotes > Animals > Insects > Lepidoptera)
The steps and any description are KEGG's general ones. This genome's genes are matched to them by orthology.
Class: Metabolism > Lipid metabolism

## beta-Oxidation, peroxisome, VLCFA (module M00861, complete in this genome)
Step 1: (6Z,9Z,12Z,15Z,18Z,21Z)-Tetracosahexaenoyl-CoA => (2E,6Z,9Z,12Z,15Z,18Z,21Z)-Tetracosaheptaenoyl-CoA. (6Z,9Z,12Z,15Z,18Z,21Z)-Tetracosahexaenoyl-CoA + Oxygen <=> (2E,6Z,9Z,12Z,15Z,18Z,21Z)-Tetracosaheptaenoyl-CoA + Hydrogen peroxide (R07934, EC 1.3.3.6). Catalysed by acyl-CoA oxidase: 121730221, 121730222, 121730275, 121730424, 121731572, Acox3 (121731823).
Step 2: (2E,6Z,9Z,12Z,15Z,18Z,21Z)-Tetracosaheptaenoyl-CoA => (3R,6Z,9Z,12Z,15Z,18Z,21Z)-3-Hydroxytetracosahexaenoyl-CoA. (3R,6Z,9Z,12Z,15Z,18Z,21Z)-3-Hydroxytetracosahexaenoyl-CoA <=> (2E,6Z,9Z,12Z,15Z,18Z,21Z)-Tetracosaheptaenoyl-CoA + H2O (R07935, EC 4.2.1.119). Catalysed by (3R)-3-hydroxyacyl-CoA dehydrogenase / 3a,7a,12a-trihydroxy-5b-cholest-24-enoyl-CoA hydratase / enoyl-CoA hydratase 2: 121737018.
Step 3: (3R,6Z,9Z,12Z,15Z,18Z,21Z)-3-Hydroxytetracosahexaenoyl-CoA => (6Z,9Z,12Z,15Z,18Z,21Z)-3-Oxotetracosahexaenoyl-CoA. (3R,6Z,9Z,12Z,15Z,18Z,21Z)-3-Hydroxytetracosahexaenoyl-CoA + NAD+ <=> (6Z,9Z,12Z,15Z,18Z,21Z)-3-Oxotetracosahexaenoyl-CoA + NADH + H+ (R07936, EC 1.1.1.-). Catalysed by (3R)-3-hydroxyacyl-CoA dehydrogenase / 3a,7a,12a-trihydroxy-5b-cholest-24-enoyl-CoA hydratase / enoyl-CoA hydratase 2: 121737018.
Step 4: (6Z,9Z,12Z,15Z,18Z,21Z)-3-Oxotetracosahexaenoyl-CoA => (4Z,7Z,10Z,13Z,16Z,19Z)-Docosahexaenoyl-CoA. (4Z,7Z,10Z,13Z,16Z,19Z)-Docosahexaenoyl-CoA + Acetyl-CoA <=> CoA + (6Z,9Z,12Z,15Z,18Z,21Z)-3-Oxotetracosahexaenoyl-CoA (R07937, EC 2.3.1.176). Catalysed by sterol carrier protein 2: ScpX (121735522).
Step 5: New starting compound: (6Z,9Z,12Z,15Z,18Z)-Tetracosapentaenoyl-CoA => (2E,6Z,9Z,12Z,15Z,18Z)-Tetracosahexaenoyl-CoA. (6Z,9Z,12Z,15Z,18Z)-Tetracosapentaenoyl-CoA + Oxygen <=> (2E,6Z,9Z,12Z,15Z,18Z)-Tetracosahexaenoyl-CoA + Hydrogen peroxide (R07950, EC 1.3.3.6). Catalysed by acyl-CoA oxidase: 121730221, 121730222, 121730275, 121730424, 121731572, Acox3.
Step 6: (2E,6Z,9Z,12Z,15Z,18Z)-Tetracosahexaenoyl-CoA => (3R,6Z,9Z,12Z,15Z,18Z)-3-Hydroxytetracosapentaenoyl-CoA. (3R,6Z,9Z,12Z,15Z,18Z)-3-Hydroxytetracosapentaenoyl-CoA <=> (2E,6Z,9Z,12Z,15Z,18Z)-Tetracosahexaenoyl-CoA + H2O (R07951, EC 4.2.1.119). Catalysed by (3R)-3-hydroxyacyl-CoA dehydrogenase / 3a,7a,12a-trihydroxy-5b-cholest-24-enoyl-CoA hydratase / enoyl-CoA hydratase 2: 121737018.
Step 7: (3R,6Z,9Z,12Z,15Z,18Z)-3-Hydroxytetracosapentaenoyl-CoA => (6Z,9Z,12Z,15Z,18Z)-3-Oxotetracosapentaenoyl-CoA. (3R,6Z,9Z,12Z,15Z,18Z)-3-Hydroxytetracosapentaenoyl-CoA + NAD+ <=> (6Z,9Z,12Z,15Z,18Z)-3-Oxotetracosapentaenoyl-CoA + NADH + H+ (R07952, EC 1.1.1.-). Catalysed by (3R)-3-hydroxyacyl-CoA dehydrogenase / 3a,7a,12a-trihydroxy-5b-cholest-24-enoyl-CoA hydratase / enoyl-CoA hydratase 2: 121737018.
Step 8: (6Z,9Z,12Z,15Z,18Z)-3-Oxotetracosapentaenoyl-CoA => (4Z,7Z,10Z,13Z,16Z)-Docosapentaenoyl-CoA. (4Z,7Z,10Z,13Z,16Z)-Docosapentaenoyl-CoA + Acetyl-CoA <=> CoA + (6Z,9Z,12Z,15Z,18Z)-3-Oxotetracosapentaenoyl-CoA (R07953, EC 2.3.1.176). Catalysed by sterol carrier protein 2: ScpX.

## Further reactions
- Palmitoyl-CoA => 3-Oxostearoyl-CoA + CO2 + CoA. Malonyl-CoA + Palmitoyl-CoA <=> 3-Oxostearoyl-CoA + CoA + CO2 (R07758, EC 2.3.1.199). Catalysed by elongation of very long chain fatty acids protein 6: Baldspot (121731025).
- 3-Oxostearoyl-CoA + NADPH + H+ => NADP+ + 3-Hydroxyoctadecanoyl-CoA. 3-Oxostearoyl-CoA + NADPH + H+ <=> 3-Hydroxyoctadecanoyl-CoA + NADP+ (R07759, EC 1.1.1.330). Catalysed by 17beta-estradiol 17-dehydrogenase / very-long-chain 3-oxoacyl-CoA reductase: 121733303, spidey (121728007).
- 3-Hydroxyoctadecanoyl-CoA => (2E)-Octadecenoyl-CoA. 3-Hydroxyoctadecanoyl-CoA <=> (2E)-Octadecenoyl-CoA + H2O (R07760, EC 4.2.1.134). Catalysed by very-long-chain (3R)-3-hydroxyacyl-CoA dehydratase: Hacd2 (121734229), Hacd1 (121729985).
- NADPH + H+ + (2E)-Octadecenoyl-CoA => Stearoyl-CoA. (2E)-Octadecenoyl-CoA + NADPH + H+ <=> Stearoyl-CoA + NADP+ (R07761, EC 1.3.1.93). Catalysed by very-long-chain enoyl-CoA reductase: Sc2 (121730766).
- Stearoyl-CoA => Oleoyl-CoA. Stearoyl-CoA + 2 Ferrocytochrome b5 + Oxygen + 2 H+ <=> Oleoyl-CoA + 2 Ferricytochrome b5 + 2 H2O (R02222, EC 1.14.19.1). Catalysed by stearoyl-CoA desaturase (Delta-9 desaturase): 121733128, 121739314, DESAT4 (121739805), 121739837, 121734155, 121740049, 121740469, 121740470, 121740471, 121740483, 121740543, 121740544, Desat3 (121736412), 121737178, BmorPDSN (121737188), 121725313.
- Palmitoyl-CoA => Palmitoleoyl-CoA. Palmitoyl-CoA + 2 Ferrocytochrome b5 + Oxygen + 2 H+ <=> Palmitoleoyl-CoA + 2 Ferricytochrome b5 + 2 H2O (R12173, EC 1.14.19.1). Catalysed by stearoyl-CoA desaturase (Delta-9 desaturase): 121733128, 121739314, DESAT4, 121739837, 121734155, 121740049, 121740469, 121740470, 121740471, 121740483, 121740543, 121740544, Desat3, 121737178, BmorPDSN, 121725313.

## Other genes on the map
- 121728657: elongation of very long chain fatty acids protein 4-like [K10249; EC 2.3.1.199]
- 121730929: elongation of very long chain fatty acids protein AAEL008004-like [K10249; EC 2.3.1.199]
- 121727918: elongation of very long chain fatty acids protein AAEL008004-like [K10250; EC 2.3.1.199]
- 121728208: elongation of very long chain fatty acids protein AAEL008004-like [K10250; EC 2.3.1.199]
- 121730902: elongation of very long chain fatty acids protein AAEL008004 [K10250; EC 2.3.1.199]
- Elovl7 (121730968): elongation of very long chain fatty acids protein-like [K10250; EC 2.3.1.199]
- 121730974: elongation of very long chain fatty acids protein 7-like isoform X1 [K10250; EC 2.3.1.199]
- 121731018: elongation of very long chain fatty acids protein 7-like isoform X1 [K10250; EC 2.3.1.199]
- 121731020: elongation of very long chain fatty acids protein-like [K10250; EC 2.3.1.199]
- 121731033: elongation of very long chain fatty acids protein 7-like [K10250; EC 2.3.1.199]
- sit (121731089): elongation of very long chain fatty acids protein AAEL008004-like [K10250; EC 2.3.1.199]
- 121731257: elongation of very long chain fatty acids protein AAEL008004 [K10250; EC 2.3.1.199]
- 121737194: elongation of very long chain fatty acids protein [K10250; EC 2.3.1.199]

## Modules complete in this genome
- Fatty acid elongation in endoplasmic reticulum (M00415)
- beta-Oxidation, peroxisome, VLCFA (M00861)
